Methane metabolism in Vagococcus vulneris
Subsystem of 1977869.3 (emmamglass/ProbioticsAndWomensHealth), a genome-scale metabolic model of Vagococcus vulneris. It holds 8 reactions and 8 genes.
The model file names no subsystems; reactions are grouped by the subsystem or pathway that their identifiers have in BiGG, VMH, KEGG or MetaCyc, so a group may be only a fragment of its pathway.
The model names genes by KEGG entries, such as vpi:BW732_09595. These are probably homologs, not this organism's own genes.

1. 5,10-methylenetetrahydromethanopterin:glycine hydroxymethyltransferase (rxn15964_c), EC 2.1.2.-, 2.1.2.1
   H4MPT + L-Serine <-> 5,10-Methylenetetrahydromethanopterin + H2O + Glycine  (cytosol)
   Genes: vpi:BW732_09595

2. rxn07847 (rxn07847_c), EC 4.2.1.147, 4.3.-.-
   Formaldehyde + H4MPT <-> H2O + 5,10-Methylenetetrahydromethanopterin  (cytosol)

3. Fructose-Bisphosphate Aldolase, Putative (rxn31335_c), EC 4.1.2.13
   Glycerone-phosphate + Glyceraldehyde3-phosphate <-> D-fructose-1,6-bisphosphate  (cytosol)
   Genes: vpi:BW732_09670 or vcp:H9L18_05680 or eav:EH197_13540

4. Fructose-1,6-Bisphosphatase, Putative / D-Fructose-1,6-Bisphosphate 1-Phosphohydrolase, Putative / Fbpase, Putative (rxn31218_c), EC 3.1.3.11
   D-fructose-1,6-bisphosphate + H2O <-> Phosphate + D-fructose-6-phosphate  (cytosol)
   Genes: vpi:BW732_02095

5. Phosphofructokinase (rxn34257_c), EC 2.7.1.11
   ATP + D-fructose-6-phosphate <-> ADP + H+ + D-fructose-1,6-bisphosphate  (cytosol)
   Genes: vpi:BW732_00135

6. (2S)-Lactyl-2-Diphospho-5'-Guanosine:7,8-Didemethyl-8-Hydroxy-5-Deazariboflavin Lactylphosphotransferase (rxn16235_c), EC 2.7.8.28
   7,8-didemethyl-8-hydroxy-5-deazariboflavin + lactyl-(2)-diphospho-(5')-guanosine -> 10-[(2S,3S,4R)-5-{[(1S)-1-carboxylatoethyl phosphonato]oxy}-2,3,4-trihydroxypentyl]-8-hydroxy- 2,4-dioxo-2H,3H,4H,10H-pyrimido[4,5-b]quinolin-3-ide + H+ + GMP  (cytosol)
   Genes: msi:Msm_0974

7. L-glutamate:coenzyme F420-0 ligase (GDP-forming) (rxn16236_c), EC 6.3.2.31
   L-Glutamate + GTP + 10-[(2S,3S,4R)-5-{[(1S)-1-carboxylatoethyl phosphonato]oxy}-2,3,4-trihydroxypentyl]-8-hydroxy- 2,4-dioxo-2H,3H,4H,10H-pyrimido[4,5-b]quinolin-3-ide -> Coenzyme F420-1 + Phosphate + GDP + H+  (cytosol)
   Genes: apo:Arcpr_0406

8. L-glutamate:coenzyme F420-1 ligase (GDP-forming) (rxn16237_c), EC 6.3.2.34
   Coenzyme F420-1 + L-Glutamate + GTP -> Coenzyme F420 + Phosphate + GDP + H+  (cytosol)
   Genes: apo:Arcpr_0406